MapMan bin: RNA processing > messenger ribonucleoparticle (mRNP) export > TREX-2 mRNP trafficking complex > scaffold component GANP/SAC3
Species: Triticum dicoccoides
Database: MapMan bin assignment (PLAZA 5.0)
Identifier: 16.10.2.1
Parent bin: RNA processing > messenger ribonucleoparticle (mRNP) export > TREX-2 mRNP trafficking complex

Genes assigned to this bin (10):
LOC119277511, LOC119282721, LOC119344151, LOC119353567, LOC119362734, TRIDC1BG048760, TRIDC3AG051020, TRIDC4AG019430, TRIDC6AG054030, TRIDC6BG062870
